Urate degradation in Paracoccus haeundaensis

Class: Purine metabolism. Proteins placed by automatic annotation (unreviewed entries).

Other members. Genes: puuE (FHD67_06030, A0A5C4R8Z6)
